Tricarboxylic acid cycle in Nitrosomonas mobilis

Class: Carbohydrate metabolism. Proteins placed by automatic annotation (unreviewed entries).

Sub-pathway: isocitrate from oxaloacetate
Step 1 of 2: citrate synthase (unknown stereospecificity) (EC 2.3.3.16); citrate (Si)-synthase (EC 2.3.3.1). Genes: gltA (NSMM_610010, A0A1G5SHB5)
  oxaloacetate + acetyl-CoA + H2O = citrate + CoA + H(+) [RHEA:16845]
Step 2 of 2: aconitate hydratase (EC 4.2.1.3). Genes: acnA (NSMM_490021, A0A1G5SG93), acnA (NSMM_510020, A0A1G5SGR4)
  citrate = D-threo-isocitrate [RHEA:10336]

Sub-pathway: succinate from succinyl-CoA (ligase route)
Step 1 of 1: succinate--CoA ligase (ADP-forming) (EC 6.2.1.5); succinate--CoA ligase (GDP-forming) (EC 6.2.1.4). Genes: sucD (NSMM_280016, A0A1G5SCC4), sucC (NSMM_280015, A0A1G5SCC5), sucC (NSMM_290013, A0A1G5SCE9), sucD (NSMM_290014, A0A1G5SCF4)
  succinate + ATP + CoA = succinyl-CoA + ADP + phosphate [RHEA:17661]
  GTP + succinate + CoA = succinyl-CoA + GDP + phosphate [RHEA:22120]

Sub-pathway: fumarate from succinate (eukaryal route)
Step 1 of 1: succinate dehydrogenase (EC 1.3.5.1). Genes: sdhA (NSMM_470056, A0A1G5SG61)
  a quinone + succinate = fumarate + a quinol [RHEA:40523]

Sub-pathway: (S)-malate from fumarate
Step 1 of 1: fumarate hydratase (EC 4.2.1.2). Genes: fumC (NSMM_480019, A0A1G5SG88)
  (S)-malate = fumarate + H2O [RHEA:12460]

Not placed at a step:
Other members. Genes: NSMM_470057 (A0A1G5SFT0)
